Organism: Hymenobacter taeanensis. Proteins placed by automatic annotation (unreviewed entries).

Sub-pathway: acetyl-CoA from acetate
Step 1 of 2: acetate kinase (EC 2.7.2.1). Genes: ackA (HMJ29_15535, A0A6M6BJN3)
  acetate + ATP = acetyl phosphate + ADP [RHEA:11352]
Step 2 of 2: phosphate acetyltransferase (EC 2.3.1.8). Genes: pta (HMJ29_15520, A0A6M6BJW2)
  acetyl-CoA + phosphate = acetyl phosphate + CoA [RHEA:19521]

Pathway: acetyl-CoA biosynthesis (metabolic intermediate biosynthesis) in Hymenobacter taeanensis.
